Organism: Streptomyces tsukubensis. Proteins placed by automatic annotation (unreviewed entries).

Sub-pathway: GMP from XMP (L-Gln route)
Step 1 of 1: GMP synthase (glutamine-hydrolyzing) (EC 6.3.5.2). Genes: guaA (B1H18_25550, A0A1V4A3N7)
  XMP + L-glutamine + ATP + H2O = GMP + L-glutamate + AMP + diphosphate + 2 H(+) [RHEA:11680]

Pathway: GMP biosynthesis (purine metabolism) in Streptomyces tsukubensis.
